A KEGG organism pathway
Organism: Aedes aegypti (yellow fever mosquito) (Eukaryotes > Animals > Insects > Diptera)
Genes are placed on KEGG's reference pathway by orthology. The organism may not use every step.

Interactions and regulation (reference wiring, genes placed by orthology)
* Key: -> activation, -| inhibition, => induced expression, =| repressed expression, --- binding, -+- dissociation, ..> indirect effect, -/- lost interaction, ... state change.
* PAN2 --- PAN3/110680634 [PAN3]
* pAbp --- Tob
* pAbp -> PAN3/110680634 [PAN3] (binding/association)
* pAbp -> Pop2

Genes
* 5571000: m7GpppX diphosphatase isoform X2 [K12584; EC 3.6.1.59]
* Csl4 (5571509): exosome complex component CSL4 [K07573]
* Rrp4 (5576937): exosome complex component RRP4 [K03679]
* Rrp40 (5577209): exosome complex component RRP40 [K03681]
* 5565415: exosome complex component RRP43 [K12586]
* 5568265: exosome complex component MTR3 [K12587]
* Rrp42 (5579835): exosome complex exonuclease RRP42 [K12589]
* Ski6 (5577175): exosome complex component RRP41 [K11600]
* Rrp46 (5568404): exosome complex component RRP46 [K12590]
* Rrp45 (110679386): exosome complex component rrp45 [K03678]
* Dis3 (5575234): exosome complex exonuclease RRP44 [K12585; EC 3.1.13.-]
* Rrp6 (5572733): exosome component 10 isoform X1 [K12591; EC 3.1.13.-]
* 5576587: nuclear nucleic acid-binding protein C1D [K12592]
* Mpp6 (5565505): M-phase phosphoprotein 6 [K12593]
* 5576668: non-canonical poly(A) RNA polymerase protein Trf4-1 isoform X1 [K03514; EC 2.7.7.19]
* 5572197: uncharacterized protein LOC5572197 [K12597]
* Mtr4 (5571427): superkiller viralicidic activity 2-like 2 [K12598; EC 5.6.2.6]
* tst (5578715): helicase SKI2W [K12599; EC 5.6.2.6]
* 5579945: tetratricopeptide repeat protein 37 [K12600]
* 5566139: WD repeat-containing protein 61 [K12602]
* twin (5577010): CCR4-NOT transcription complex subunit 6-like [K12603; EC 3.1.13.4]
* Not1 (5569047): CCR4-NOT transcription complex subunit 1 [K12604]
* Rga (5575721): regulator of gene activity isoform X1 [K12605]
* Not3 (5577014): CCR4-NOT transcription complex subunit 3 isoform X1 [K12580]
* Cnot4 (5571955): mediator of RNA polymerase II transcription subunit 13 isoform X1 [K10643; EC 2.3.2.27]
* Pop2 (5571904): CCR4-NOT transcription complex subunit 7 isoform X1 [K12581]
* Rcd-1 (5568456): CCR4-NOT transcription complex subunit 9 [K12606]
* Not10 (5573803): CCR4-NOT transcription complex subunit 10 [K12607]
* Rhau (5572061): ATP-dependent RNA helicase DHX36 [K14442; EC 5.6.2.6]
* 110678148: LOW QUALITY PROTEIN: poly(A)-specific ribonuclease PARN-like [K01148; EC 3.1.13.4]
* 5570514: poly(A)-specific ribonuclease PARN isoform X1 [K01148; EC 3.1.13.4]
* Tob (5565301): protein BTG1 [K14443]
* pAbp (5573211): polyadenylate-binding protein [K13126]
* PAN2 (5566693): PAB-dependent poly(A)-specific ribonuclease subunit PAN2 [K12571; EC 3.1.13.4]
* 110680634: LOW QUALITY PROTEIN: PAB-dependent poly(A)-specific ribonuclease subunit PAN3-like [K12572]
* PAN3 (5573766): PAB-dependent poly(A)-specific ribonuclease subunit PAN3 [K12572]
* DCP1 (5568817): mRNA-decapping enzyme 1A [K12611; EC 3.-.-.-]
* DCP2 (5579298): m7GpppN-mRNA hydrolase [K12613; EC 3.6.1.62]
* me31B (5570686): putative ATP-dependent RNA helicase me31b [K12614; EC 5.6.2.7]
* Edc3 (5570555): enhancer of mRNA-decapping protein 3 [K12615]
* Ge-1 (5572625): enhancer of mRNA-decapping protein 4 homolog isoform X1 [K12616]
* 5566419: protein PAT1 homolog 1 [K12617]
* 5570492: protein PAT1 homolog 1 [K12617]
* pcm (5571065): 5'-3' exoribonuclease 1 [K12618; EC 3.1.13.-]
* Rat1 (5578992): 5'-3' exoribonuclease 2 homolog [K12619; EC 3.1.13.-]
* LSm1 (5578445): U6 snRNA-associated Sm-like protein LSm1 [K12620]
* 5570353: U6 snRNA-associated Sm-like protein LSm2 [K12621]
* LSm3 (5572242): U6 snRNA-associated Sm-like protein LSm3 [K12622]
* 5566398: U6 snRNA-associated Sm-like protein LSm4 [K12623]
* 5563838: U6 snRNA-associated Sm-like protein LSm5 isoform X1 [K12624]
* 23687581: U6 snRNA-associated Sm-like protein LSm6 [K12625]
* LSm7 (5577183): U6 snRNA-associated Sm-like protein LSm7 [K12626]
* 110680623: U6 snRNA-associated Sm-like protein LSm8 [K12627]
* 5563902: U6 snRNA-associated Sm-like protein LSm8 [K12627]
* Eno (5571664): LOW QUALITY PROTEIN: enolase [K01689; EC 4.2.1.11]
* PNPase (5567179): polyribonucleotide nucleotidyltransferase 1, mitochondrial [K00962; EC 2.7.7.8]
* Pfk (5568472): ATP-dependent 6-phosphofructokinase isoform X2 [K00850; EC 2.7.1.11]
* Hsc70-5 (110679353): heat shock 70 kDa protein cognate 5 [K04043]
* 5575032: 60 kDa heat shock protein, mitochondrial [K04077; EC 5.6.1.7]

The pathway described above: RNA degradation - Aedes aegypti (yellow fever mosquito)
KEGG pathway aag03018
Class: Genetic Information Processing > Folding, sorting and degradation

The correct processing, quality control and turnover of cellular RNA molecules are critical to many aspects in the expression of genetic information. In eukaryotes, two major pathways of mRNA decay exist and both pathways are initiated by poly(A) shortening of the mRNA. In the 5' to 3' pathway, this is followed by decapping which then permits the 5' to 3' exonucleolytic degradation of transcripts. In the 3' to 5' pathway, the exosome, a large multisubunit complex, plays a key role. The exosome exists in archaeal cells, too. In bacteria, endoribonuclease E, a key enzyme involved in RNA decay and processing, organizes a protein complex called degradosome. RNase E or R interacts with the phosphate-dependent exoribonuclease polynucleotide phosphorylase, DEAD-box helicases, and additional factors in the RNA-degrading complex.
